Lipoprotein biosynthesis (signal peptide cleavage) in Rahnella aquatilis CIP 78.65 = ATCC 33071

Class: Protein modification. Proteins placed by automatic annotation (unreviewed entries).

Other members. Genes: lspA (Rahaq2_3879, H2IRV4)
